A KEGG organism pathway
Organism: Methanothrix thermoacetophila (Prokaryotes > Archaea > Methanobacteriota > Methanothrix)
The steps and any description are KEGG's general ones. This genome's genes are matched to them by orthology.

Reactions
- (Z)-But-2-ene-1,2,3-tricarboxylate <=> (2S,3R)-3-Hydroxybutane-1,2,3-tricarboxylate. (2S,3R)-3-Hydroxybutane-1,2,3-tricarboxylate <=> (Z)-But-2-ene-1,2,3-tricarboxylate + H2O (R04425, EC 4.2.1.99). Catalysed by aconitate hydratase A / 2-methylisocitrate dehydratase: Mthe_0285.
- Propanoyl-CoA <=> Propionyladenylate. Propionyladenylate + CoA <=> AMP + Propanoyl-CoA (R00926, EC 6.2.1.1). Catalysed by acetyl-CoA synthetase: Mthe_0155, Mthe_1194, Mthe_1195, Mthe_1196, Mthe_1413.
- Propionyladenylate <=> Propanoate. ATP + Propanoate <=> Diphosphate + Propionyladenylate (R01354, EC 6.2.1.1). Catalysed by acetyl-CoA synthetase: Mthe_0155, Mthe_1194, Mthe_1195, Mthe_1196, Mthe_1413.
- Propanoate <=> Propanoyl-CoA. ATP + Propanoate + CoA <=> ADP + Orthophosphate + Propanoyl-CoA (R00920, EC 6.2.1.13). Catalysed by acetate---CoA ligase (ADP-forming): Mthe_0554.
- Propanoyl-CoA => 2-Oxobutanoate. 2 Oxidized ferredoxin + 2-Oxobutanoate + CoA <=> 2 Reduced ferredoxin + Propanoyl-CoA + CO2 + 2 H+ (R01199, EC 1.2.7.1). Catalysed by pyruvate ferredoxin oxidoreductase alpha subunit: Mthe_1646; pyruvate ferredoxin oxidoreductase beta subunit: Mthe_1645; pyruvate ferredoxin oxidoreductase delta subunit: Mthe_1647; pyruvate ferredoxin oxidoreductase gamma subunit: Mthe_1648.

Compounds on the reference map, across all species
Acetyl-CoA; Succinate; Thiamin diphosphate; Malonyl-CoA; Succinyl-CoA; beta-Alanine; Propanoyl-CoA; 2-Oxobutanoate; Glycerone phosphate; Propanoate; (S)-Lactate; 3-Oxopropanoate; (S)-Lactaldehyde; Propanal; Acrylic acid; Methylglyoxal; Propane-1,2-diol; (S)-Methylmalonyl-CoA; Propynoate; Lactoyl-CoA; Propenoyl-CoA; 3-Hydroxypropanoate; (R)-Methylmalonyl-CoA; Methylmalonate; 2-Methylcitrate; beta-Alanyl-CoA; Propanoyl phosphate; (Z)-But-2-ene-1,2,3-tricarboxylate; (2S,3R)-3-Hydroxybutane-1,2,3-tricarboxylate; Hydroxyacetone; 3-Hydroxypropionyl-CoA; Propane-1-ol; Propionyladenylate; 2-Hydroxybutanoic acid; 3-Oxopropionyl-CoA; (S)-Methylmalonate semialdehyde; Enzyme N6-(lipoyl)lysine; Enzyme N6-(dihydrolipoyl)lysine; 2-(alpha-Hydroxypropyl)thiamine diphosphate; Enzyme N6-(S-propyldihydrolipoyl)lysine; 2-Methyl-trans-aconitate

Name of this pathway: Propanoate metabolism - Methanothrix thermoacetophila
KEGG pathway mtp00640
Class: Metabolism > Carbohydrate metabolism

Related pathways
- Glycolysis / Gluconeogenesis; Citrate cycle (TCA cycle); Glycine, serine and threonine metabolism; Cysteine and methionine metabolism; Valine, leucine and isoleucine degradation; beta-Alanine metabolism; Pyruvate metabolism; C5-Branched dibasic acid metabolism; Pantothenate and CoA biosynthesis
